Pathway: Exopolysaccharide biosynthesis - Edaphobacter sp. 12200R-103
KEGG pathway eda00543
Organism: Edaphobacter sp. 12200R-103 (Prokaryotes > Bacteria > Acidobacteriota > Edaphobacter)
Genes are placed on KEGG's reference pathway by orthology. The organism may not use every step.
Class: Metabolism > Glycan biosynthesis and metabolism

[Genes]
* GWR55_05715: glycosyltransferase WbuB [K03208]
* GWR55_05355: putative colanic acid biosynthesis acetyltransferase [K03818; EC 2.3.1.-]
